One subsystem of 9691 (GEMsforTrophicLevels), a genome-scale metabolic model of Panthera pardus: 10 reactions and 136 genes.

reaction | equation | compartment | EC | gene rule | PMID
HMR_3975 | H2O + PPi => H+ + 2 Pi | endoplasmic reticulum | 3.6.1.1 | PPA2 or PRUNE1 or LHPP or PPA1 | 10542310, 16300924
HMR_3977 | H2O + PPi => H+ + 2 Pi | cytosol | 3.6.1.1 | PPA2 or PRUNE1 or LHPP or PPA1 | 10542310, 16300924
HMR_3979 | H2O + PPi => H+ + 2 Pi | peroxisome | 3.6.1.1 | PPA2 or PRUNE1 or LHPP or PPA1 | 10542310, 16300924
HMR_6911 | FADH2 + ubiquinone <=> FAD + ubiquinol | mitochondria | 1.5.5.1 | SDHC or ETFA or ETFB or ETFDH | -
HMR_6912 | H2O + PPi => H+ + 2 Pi | mitochondria | 3.6.1.1 | PPA2 or PRUNE1 or LHPP or PPA1 | 10542310, 16300924
HMR_6916 | ADP [mitochondria] + Pi [mitochondria] + 3 H+ [inner mitochondria] => ATP [mitochondria] + 2 H+ [mitochondria] + H2O [mitochondria] | several | 3.6.1.3, 3.6.1.5, 3.6.3.1, 3.6.3.10, 3.6.3.14, 3.6.3.8, 3.6.3.9, 3.6.4.3, 3.6.4.4, 3.6.4.6, 3.6.4.12, 3.6.4.13 | (ATP5F1E or LOC109257217) and (ATP5PF or LOC109271040) and (LOC109267653 or ATP5MG) and (ATP5PD or ENSPPRG00000014219) and (ENSPPRG00000014445 or LOC128776241 or ENSPPRG00000016166 or ATP5MK or LOC128775893) and (ATP6 or ENSPPRG00000013435 or ENSPPRG00000016440) and (ATP5MF or ENSPPRG00000006703 or ENSPPRG00000011025 or LOC109277936) and ATP8 and ATP5MC3 and ATP5PB and ATP5F1A and ATP5F1C and ATP5F1D and ATP5PO and ATP5ME and ATP5F1B and ATP5MC2 and ATP5MJ | 2687158
HMR_6921 | 5 H+ [mitochondria] + NADH [mitochondria] + ubiquinone [mitochondria] => NAD+ [mitochondria] + ubiquinol [mitochondria] + 4 H+ [inner mitochondria] | several | 1.6.5.3 | (ENSPPRG00000011242 or NDUFB4) and (NDUFA12 or LOC109264598) and (ND1 or ENSPPRG00000012388 or ENSPPRG00000021326) and (ND4L or ENSPPRG00000012381 or ENSPPRG00000018156 or ENSPPRG00000021843) and (ENSPPRG00000000384 or NDUFC1) and (ENSPPRG00000004067 or NDUFA5 or LOC109278985) and (NDUFB10 or ENSPPRG00000011655) and (NDUFC2 or ENSPPRG00000008996) and (NDUFA3 or LOC109253779) and (NDUFB1 or ENSPPRG00000015768) and ND2 and ND3 and ND4 and ND5 and ND6 and NDUFB8 and NDUFAB1 and NDUFA6 and NDUFA11 and NDUFS1 and NDUFS8 and NDUFA10 and NDUFV1 and NDUFS2 and NDUFA8 and NDUFV3 and NDUFB3 and NDUFB7 and NDUFS7 and NDUFA2 and NDUFB6 and NDUFS4 and NDUFA9 and NDUFS5 and NDUFV2 and NDUFS6 and NDUFA13 and NDUFB11 and NDUFA1 and NDUFS3 and NDUFB5 and NDUFB9 and NDUFB2 | 8443209
HMR_6914 | 4 ferrocytochrome C [mitochondria] + 8 H+ [mitochondria] + O2 [mitochondria] => 4 ferricytochrome C [mitochondria] + 2 H2O [mitochondria] + 4 H+ [inner mitochondria] | several | 1.9.3.1 | (LOC109277532 or ENSPPRG00000001643 or ENSPPRG00000006564 or ENSPPRG00000006620 or ENSPPRG00000024283) and (LOC109251499 or LOC109278211) and (LOC109274895 or ENSPPRG00000020310 or LOC109269911) and (ENSPPRG00000020955 or LOC109245584) and (ENSPPRG00000010764 or ENSPPRG00000023314 or LOC109273931) and COX1 and COX2 and COX3 and LOC109262678 and LOC109246642 and LOC109259941 and ENSPPRG00000013421 and LOC109261012 and LOC109245506 and ENSPPRG00000022282 and LOC109263306 and LOC109272593 and LOC109258957 | 3030416
HMR_6918 | 2 ferricytochrome C [mitochondria] + 2 H+ [mitochondria] + ubiquinol [mitochondria] => 2 ferrocytochrome C [mitochondria] + ubiquinone [mitochondria] + 4 H+ [inner mitochondria] | several | 1.10.2.2 | (LOC109278057 or ENSPPRG00000022924) and (ENSPPRG00000001699 or LOC109251558) and CYTB and LOC109255573 and LOC109266948 and LOC109250878 and LOC109253571 and LOC109258332 and LOC109257700 and LOC109247770 | 459885
CYOOm3i | 4 ferrocytochrome C [mitochondria] + 7.92 H+ [mitochondria] + O2 [mitochondria] => 4 ferricytochrome C [mitochondria] + 1.96 H2O [mitochondria] + 0.02 O2- [mitochondria] + 4 H+ [inner mitochondria] | several | - | (LOC109277532 or ENSPPRG00000001643 or ENSPPRG00000006564 or ENSPPRG00000006620 or ENSPPRG00000024283) and (LOC109251499 or LOC109278211) and (LOC109274895 or ENSPPRG00000020310 or LOC109269911) and (ENSPPRG00000020955 or LOC109245584) and (ENSPPRG00000010764 or ENSPPRG00000023314 or LOC109273931) and COX1 and COX2 and COX3 and LOC109262678 and LOC109246642 and LOC109259941 and ENSPPRG00000013421 and LOC109261012 and LOC109245506 and ENSPPRG00000022282 and LOC109263306 and LOC109272593 and LOC109258957 | -

Subsystem: Oxidative phosphorylation